A KEGG organism pathway
Organism: Bacillus carboniphilus (Prokaryotes > Bacteria > Bacilli > Bacillus)
Derived from the reference map by orthology, which does not show that the pathway is active here.

Interactions and regulation (reference wiring, genes placed by orthology)
- Key: -> activation, -| inhibition, => induced expression, =| repressed expression, --- binding, -+- dissociation, ..> indirect effect, -/- lost interaction, ... state change.
- LC087_06510 [MMAB] -> Cob(II)alamin (binding/association)
- Cobamide coenzyme -> LC087_07015 [MUT]
- Cobamide coenzyme --- meaB
- meaB --- LC087_07015 [MUT]

Genes
- LC087_06510: cob(I)yrinic acid a,c-diamide adenosyltransferase [K00798; EC 2.5.1.17]
- meaB (LC087_07005): methylmalonyl Co-A mutase-associated GTPase MeaB [K07588; EC 3.6.5.-]
- LC087_07015: methylmalonyl-CoA mutase family protein [K01847; EC 5.4.99.2]

This pathway is Cobalamin transport and metabolism - Bacillus carboniphilus.
KEGG pathway bcao04980
Class: Organismal Systems > Digestive system
